Miscellaneous in Lactococcus garvieae TB25
Subsystem of AGORA2 Lactococcus garvieae TB25, a genome-scale metabolic model of Lactococcus garvieae TB25, version 2.01. It holds 8 reactions and 15 genes.
Reactions are grouped by the subsystem they have in other AGORA2 strains.

reaction | equation | compartment | EC | gene rule | PMID
AMDH: Amide hydrolase | Amide + Water ⇌ R total + Ammonium | cytoplasm | - | KS7_RS0104040 or WP_019335642.1 or KS7_RS0104675 or KS7_RS0102370 or WP_050811013.1 | -
GLYALDPP: D-Glyceraldehyde 3-phosphate phosphatase | L-arginine + Glyceraldehyde 3-phosphate ⇌ proton + L-N2-(2-Carboxyethyl)arginine + hydrogenphosphate | cytoplasm | - | KS7_RS0102155 or KS7_RS0108460 or WP_019335941.1 or WP_019335384.1 | -
OHNADOR: alcohol:NAD+ oxidoreductase | 2-Hydroxymethylnaphthalene + Nicotinamide adenine dinucleotide ⇌ 2-Naphthaldehyde + proton + Nicotinamide adenine dinucleotide - reduced | cytoplasm | - | KS7_RS0107395 or WP_034999378.1 or WP_029343534.1 or KS7_RS0106755 or KS7_RS0106335 | -
OHOR: alcohol:NAD+ oxidoreductase | 1-Hydroxymethylnaphthalene + Nicotinamide adenine dinucleotide ⇌ 1-Naphthaldehyde + proton + Nicotinamide adenine dinucleotide - reduced | cytoplasm | - | KS7_RS0107395 or WP_029343534.1 or WP_034999378.1 or KS7_RS0106335 or KS7_RS0106755 | -
POHNADOR: primary_alcohol:NAD+ oxidoreductase | Primary alcohol + Nicotinamide adenine dinucleotide ⇌ Aldehyde + proton + Nicotinamide adenine dinucleotide - reduced | cytoplasm | - | WP_034999378.1 or WP_029343534.1 or KS7_RS0107395 or KS7_RS0106755 or KS7_RS0106335 | -
SOHOR: Secondary_alcohol:NAD+ oxidoreductase | Secondary alcohol + Nicotinamide adenine dinucleotide ⇌ proton + Ketone + Nicotinamide adenine dinucleotide - reduced | cytoplasm | - | WP_029343534.1 or WP_034999378.1 or KS7_RS0107395 or KS7_RS0106335 or KS7_RS0106755 | -
r0610: CTP:D-Tagatose 6-Phosphate 1-Phosphotransferase | D-tagatofuranose 6-phosphate(2-) + CTP ⇌ D-tagatofuranose 1,6-bisphosphate(4-) + CDP + proton | cytoplasm | - | KS7_RS0101600 | -
r0611: ITP:D-Tagatose 6-Phosphate 1-Phosphotransferase | D-tagatofuranose 6-phosphate(2-) + ITP(3-) ⇌ D-tagatofuranose 1,6-bisphosphate(4-) + proton + IDP(3-) | cytoplasm | - | KS7_RS0101600 | -

Genes: KS7_RS0104040, WP_019335642.1, KS7_RS0104675, KS7_RS0102370, WP_050811013.1, KS7_RS0102155, KS7_RS0108460, WP_019335941.1, WP_019335384.1, KS7_RS0107395, WP_034999378.1, WP_029343534.1, KS7_RS0106755, KS7_RS0106335, KS7_RS0101600